Regulon: OGLUM06G01860 targets (part 3 of 4)
Species: Oryza glumaepatula
Database: PlantRegMap
Method: promoter scan with the factor's binding motif, no further support

Genes with the motif in their promoter, continued:
OGLUM05G04780, OGLUM05G04840, OGLUM05G04940, OGLUM05G04950, OGLUM05G04970, OGLUM05G05000, OGLUM05G05140, OGLUM05G05290, OGLUM05G05320, OGLUM05G05390, OGLUM05G05450, OGLUM05G05520, OGLUM05G05540, OGLUM05G05550, OGLUM05G05570, OGLUM05G05590, OGLUM05G05600, OGLUM05G05630, OGLUM05G05660, OGLUM05G05700, OGLUM05G05790, OGLUM05G05800, OGLUM05G05860, OGLUM05G05900, OGLUM05G05960,
OGLUM05G05970, OGLUM05G06050, OGLUM05G06080, OGLUM05G06090, OGLUM05G06100, OGLUM05G06360, OGLUM05G06380, OGLUM05G06390, OGLUM05G06410, OGLUM05G06420, OGLUM05G06430, OGLUM05G06470, OGLUM05G06490, OGLUM05G06610, OGLUM05G06630, OGLUM05G06670, OGLUM05G06800, OGLUM05G06850, OGLUM05G06920, OGLUM05G07010, OGLUM05G07060, OGLUM05G07090, OGLUM05G07110, OGLUM05G07430, OGLUM05G07470,
OGLUM05G07480, OGLUM05G07600, OGLUM05G07680, OGLUM05G07700, OGLUM05G07740, OGLUM05G07870, OGLUM05G07900, OGLUM05G07950, OGLUM05G07960, OGLUM05G07970, OGLUM05G07980, OGLUM05G07990, OGLUM05G08020, OGLUM05G08050, OGLUM05G08060, OGLUM05G08070, OGLUM05G08160, OGLUM05G08190, OGLUM05G08200, OGLUM05G08210, OGLUM05G08240, OGLUM05G08250, OGLUM05G08280, OGLUM05G08300, OGLUM05G08320,
OGLUM05G08330, OGLUM05G08490, OGLUM05G08580, OGLUM05G08640, OGLUM05G08650, OGLUM05G08670, OGLUM05G08750, OGLUM05G08810, OGLUM05G08840, OGLUM05G08860, OGLUM05G08890, OGLUM05G08900, OGLUM05G09050, OGLUM05G09100, OGLUM05G09140, OGLUM05G09210, OGLUM05G09270, OGLUM05G09280, OGLUM05G09290, OGLUM05G09320, OGLUM05G09350, OGLUM05G09360, OGLUM05G09380, OGLUM05G09440, OGLUM05G09500,
OGLUM05G09580, OGLUM05G09680, OGLUM05G09710, OGLUM05G09760, OGLUM05G09820, OGLUM05G09900, OGLUM05G09930, OGLUM05G09950, OGLUM05G10030, OGLUM05G10040, OGLUM05G10120, OGLUM05G10240, OGLUM05G10310, OGLUM05G10420, OGLUM05G10480, OGLUM05G10490, OGLUM05G10500, OGLUM05G10510, OGLUM05G10630, OGLUM05G10690, OGLUM05G10740, OGLUM05G10870, OGLUM05G11010, OGLUM05G11050, OGLUM05G11090,
OGLUM05G11120, OGLUM05G11160, OGLUM05G11180, OGLUM05G11240, OGLUM05G11320, OGLUM05G11410, OGLUM05G11440, OGLUM05G11490, OGLUM05G11560, OGLUM05G11670, OGLUM05G11710, OGLUM05G11880, OGLUM05G11960, OGLUM05G11980, OGLUM05G11990, OGLUM05G12100, OGLUM05G12210, OGLUM05G12240, OGLUM05G12250, OGLUM05G12260, OGLUM05G12290, OGLUM05G12390, OGLUM05G12410, OGLUM05G12480, OGLUM05G12500,
OGLUM05G12560, OGLUM05G12580, OGLUM05G12640, OGLUM05G12750, OGLUM05G12760, OGLUM05G12770, OGLUM05G12920, OGLUM05G12930, OGLUM05G12950, OGLUM05G12970, OGLUM05G12990, OGLUM05G13040, OGLUM05G13090, OGLUM05G13100, OGLUM05G13220, OGLUM05G13230, OGLUM05G13250, OGLUM05G13290, OGLUM05G13340, OGLUM05G13390, OGLUM05G13400, OGLUM05G13430, OGLUM05G13570, OGLUM05G13590, OGLUM05G13600,
OGLUM05G13710, OGLUM05G13730, OGLUM05G13740, OGLUM05G13780, OGLUM05G13790, OGLUM05G13810, OGLUM05G13830, OGLUM05G13890, OGLUM05G13930, OGLUM05G13990, OGLUM05G14020, OGLUM05G14030, OGLUM05G14050, OGLUM05G14160, OGLUM05G14170, OGLUM05G14220, OGLUM05G14270, OGLUM05G14310, OGLUM05G14330, OGLUM05G14410, OGLUM05G14450, OGLUM05G14520, OGLUM05G14580, OGLUM05G14610, OGLUM05G14620,
OGLUM05G14650, OGLUM05G14690, OGLUM05G14860, OGLUM05G14940, OGLUM05G14950, OGLUM05G14980, OGLUM05G15040, OGLUM05G15050, OGLUM05G15090, OGLUM05G15120, OGLUM05G15140, OGLUM05G15160, OGLUM05G15310, OGLUM05G15350, OGLUM05G15480, OGLUM05G15500, OGLUM05G15580, OGLUM05G15590, OGLUM05G15610, OGLUM05G15670, OGLUM05G15700, OGLUM05G15750, OGLUM05G15760, OGLUM05G15790, OGLUM05G15810,
OGLUM05G15830, OGLUM05G15950, OGLUM05G15970, OGLUM05G16010, OGLUM05G16130, OGLUM05G16150, OGLUM05G16240, OGLUM05G16280, OGLUM05G16290, OGLUM05G16320, OGLUM05G16400, OGLUM05G16440, OGLUM05G16450, OGLUM05G16470, OGLUM05G16530, OGLUM05G16560, OGLUM05G16650, OGLUM05G16660, OGLUM05G16680, OGLUM05G16690, OGLUM05G16790, OGLUM05G16810, OGLUM05G16900, OGLUM05G16980, OGLUM05G16990,
OGLUM05G17010, OGLUM05G17020, OGLUM05G17030, OGLUM05G17100, OGLUM05G17110, OGLUM05G17280, OGLUM05G17290, OGLUM05G17330, OGLUM05G17370, OGLUM05G17380, OGLUM05G17450, OGLUM05G17520, OGLUM05G17540, OGLUM05G17710, OGLUM05G17720, OGLUM05G17740, OGLUM05G17770, OGLUM05G17800, OGLUM05G17810, OGLUM05G17820, OGLUM05G17830, OGLUM05G17930, OGLUM05G17970, OGLUM05G17990, OGLUM05G18030,
OGLUM05G18040, OGLUM05G18100, OGLUM05G18140, OGLUM05G18190, OGLUM05G18200, OGLUM05G18210, OGLUM05G18260, OGLUM05G18290, OGLUM05G18370, OGLUM05G18390, OGLUM05G18460, OGLUM05G18470, OGLUM05G18500, OGLUM05G18510, OGLUM05G18600, OGLUM05G18630, OGLUM05G18740, OGLUM05G18770, OGLUM05G18900, OGLUM05G18920, OGLUM05G18950, OGLUM05G19180, OGLUM05G19230, OGLUM05G19320, OGLUM05G19370,
OGLUM05G19390, OGLUM05G19490, OGLUM05G19550, OGLUM05G19590, OGLUM05G19610, OGLUM05G19660, OGLUM05G19700, OGLUM05G19760, OGLUM05G19770, OGLUM05G19800, OGLUM05G19820, OGLUM05G19840, OGLUM05G19850, OGLUM05G19860, OGLUM05G19890, OGLUM05G19910, OGLUM05G19930, OGLUM05G19960, OGLUM05G20000, OGLUM05G20010, OGLUM05G20030, OGLUM05G20080, OGLUM05G20100, OGLUM05G20110, OGLUM05G20180,
OGLUM05G20300, OGLUM05G20340, OGLUM05G20440, OGLUM05G20470, OGLUM05G20510, OGLUM05G20550, OGLUM05G20580, OGLUM05G20600, OGLUM05G20630, OGLUM05G20640, OGLUM05G20650, OGLUM05G20660, OGLUM05G20750, OGLUM05G20760, OGLUM05G20780, OGLUM05G20790, OGLUM05G20830, OGLUM05G20860, OGLUM05G20930, OGLUM05G20980, OGLUM05G20990, OGLUM05G21010, OGLUM05G21020, OGLUM05G21040, OGLUM05G21080,
OGLUM05G21200, OGLUM05G21340, OGLUM05G21350, OGLUM05G21360, OGLUM05G21410, OGLUM05G21460, OGLUM05G21600, OGLUM05G21610, OGLUM05G21620, OGLUM05G21670, OGLUM05G21710, OGLUM05G21900, OGLUM05G22030, OGLUM05G22040, OGLUM05G22100, OGLUM05G22370, OGLUM05G22660, OGLUM05G22670, OGLUM05G22900, OGLUM05G22910, OGLUM05G23120, OGLUM05G23270, OGLUM05G23320, OGLUM05G23360, OGLUM05G23380,
OGLUM05G23400, OGLUM05G23410, OGLUM05G23430, OGLUM05G23510, OGLUM05G23540, OGLUM05G23570, OGLUM05G23610, OGLUM05G23720, OGLUM05G23740, OGLUM05G23770, OGLUM05G23780, OGLUM05G23880, OGLUM05G23980, OGLUM05G24040, OGLUM05G24180, OGLUM05G24240, OGLUM05G24260, OGLUM05G24270, OGLUM05G24320, OGLUM05G24400, OGLUM05G24410, OGLUM05G24460, OGLUM05G24470, OGLUM05G24490, OGLUM05G24500,
OGLUM05G24520, OGLUM05G24610, OGLUM05G24750, OGLUM05G24860, OGLUM05G24880, OGLUM05G24950, OGLUM05G25000, OGLUM05G25010, OGLUM05G25040, OGLUM05G25110, OGLUM05G25230, OGLUM05G25240, OGLUM05G25250, OGLUM05G25310, OGLUM05G25340, OGLUM05G25390, OGLUM05G25410, OGLUM05G25460, OGLUM05G25600, OGLUM05G25790, OGLUM05G25810, OGLUM05G25830, OGLUM05G25840, OGLUM05G25940, OGLUM05G25970,
OGLUM05G26040, OGLUM05G26210, OGLUM05G26230, OGLUM05G26240, OGLUM05G26320, OGLUM05G26340, OGLUM05G26370, OGLUM05G26390, OGLUM05G26500, OGLUM05G26510, OGLUM05G26520, OGLUM05G26530, OGLUM05G26540, OGLUM05G26560, OGLUM05G26630, OGLUM05G26700, OGLUM05G26710, OGLUM05G26820, OGLUM05G26990, OGLUM05G27020, OGLUM05G27060, OGLUM05G27070, OGLUM05G27090, OGLUM05G27140, OGLUM05G27150,
OGLUM05G27160, OGLUM05G27180, OGLUM05G27260, OGLUM05G27280, OGLUM05G27290, OGLUM05G27350, OGLUM05G27360, OGLUM05G27430, OGLUM05G27560, OGLUM05G27580, OGLUM05G27710, OGLUM05G27720, OGLUM05G27760, OGLUM05G27830, OGLUM05G27880, OGLUM05G27930, OGLUM05G27950, OGLUM05G27960, OGLUM05G27990, OGLUM05G28050, OGLUM05G28060, OGLUM05G28100, OGLUM05G28180, OGLUM05G28270, OGLUM05G28320,
OGLUM05G28340, OGLUM05G28420, OGLUM05G28470, OGLUM05G28490, OGLUM05G28520, OGLUM05G28560, OGLUM05G28590, OGLUM05G28650, OGLUM05G28800, OGLUM05G28850, OGLUM05G28980, OGLUM05G28990, OGLUM05G29050, OGLUM05G29080, OGLUM05G29090, OGLUM05G29170, OGLUM05G29180, OGLUM05G29190, OGLUM05G29260, OGLUM05G29360, OGLUM05G29400, OGLUM05G29420, OGLUM05G29450, OGLUM05G29480, OGLUM05G29490,
OGLUM05G29510, OGLUM05G29520, OGLUM05G29590, OGLUM05G29630, OGLUM05G29680, OGLUM06G00020, OGLUM06G00040, OGLUM06G00070, OGLUM06G00140, OGLUM06G00150, OGLUM06G00190, OGLUM06G00210, OGLUM06G00240, OGLUM06G00280, OGLUM06G00370, OGLUM06G00420, OGLUM06G00480, OGLUM06G00490, OGLUM06G00520, OGLUM06G00560, OGLUM06G00570, OGLUM06G00580, OGLUM06G00600, OGLUM06G00640, OGLUM06G00660,
OGLUM06G00830, OGLUM06G00860, OGLUM06G00940, OGLUM06G00970, OGLUM06G01060, OGLUM06G01070, OGLUM06G01140, OGLUM06G01150, OGLUM06G01390, OGLUM06G01430, OGLUM06G01440, OGLUM06G01460, OGLUM06G01490, OGLUM06G01510, OGLUM06G01590, OGLUM06G01600, OGLUM06G01760, OGLUM06G01800, OGLUM06G01810, OGLUM06G01890, OGLUM06G01910, OGLUM06G01920, OGLUM06G01950, OGLUM06G01970, OGLUM06G01990,
OGLUM06G02020, OGLUM06G02050, OGLUM06G02100, OGLUM06G02110, OGLUM06G02160, OGLUM06G02190, OGLUM06G02210, OGLUM06G02280, OGLUM06G02330, OGLUM06G02360, OGLUM06G02390, OGLUM06G02410, OGLUM06G02420, OGLUM06G02440, OGLUM06G02490, OGLUM06G02500, OGLUM06G02620, OGLUM06G02760, OGLUM06G02790, OGLUM06G02800, OGLUM06G02820, OGLUM06G02830, OGLUM06G02840, OGLUM06G02860, OGLUM06G03050,
OGLUM06G03140, OGLUM06G03160, OGLUM06G03260, OGLUM06G03270, OGLUM06G03320, OGLUM06G03540, OGLUM06G03640, OGLUM06G03660, OGLUM06G03690, OGLUM06G03770, OGLUM06G03830, OGLUM06G03910, OGLUM06G03940, OGLUM06G04010, OGLUM06G04020, OGLUM06G04090, OGLUM06G04110, OGLUM06G04130, OGLUM06G04290, OGLUM06G04380, OGLUM06G04400, OGLUM06G04620, OGLUM06G04650, OGLUM06G04680, OGLUM06G04740,
OGLUM06G04800, OGLUM06G04820, OGLUM06G04830, OGLUM06G04870, OGLUM06G05070, OGLUM06G05120, OGLUM06G05140, OGLUM06G05180, OGLUM06G05230, OGLUM06G05350, OGLUM06G05390, OGLUM06G05430, OGLUM06G05460, OGLUM06G05480, OGLUM06G05530, OGLUM06G05580, OGLUM06G05590, OGLUM06G05600, OGLUM06G05630, OGLUM06G05660, OGLUM06G05680, OGLUM06G05730, OGLUM06G05740, OGLUM06G05770, OGLUM06G05880,
OGLUM06G05910, OGLUM06G05990, OGLUM06G06070, OGLUM06G06160, OGLUM06G06170, OGLUM06G06180, OGLUM06G06210, OGLUM06G06240, OGLUM06G06320, OGLUM06G06330, OGLUM06G06490, OGLUM06G06510, OGLUM06G06540, OGLUM06G06610, OGLUM06G06660, OGLUM06G06820, OGLUM06G06930, OGLUM06G06950, OGLUM06G06960, OGLUM06G06980, OGLUM06G07020, OGLUM06G07040, OGLUM06G07170, OGLUM06G07180, OGLUM06G07200,
OGLUM06G07450, OGLUM06G07500, OGLUM06G07580, OGLUM06G07590, OGLUM06G07670, OGLUM06G07710, OGLUM06G07820, OGLUM06G07830, OGLUM06G07860, OGLUM06G07870, OGLUM06G07900, OGLUM06G07930, OGLUM06G07940, OGLUM06G08010, OGLUM06G08080, OGLUM06G08180, OGLUM06G08240, OGLUM06G08260, OGLUM06G08360, OGLUM06G08380, OGLUM06G08400, OGLUM06G08410, OGLUM06G08460, OGLUM06G08490, OGLUM06G08500,
OGLUM06G08560, OGLUM06G08590, OGLUM06G08630, OGLUM06G08690, OGLUM06G08730, OGLUM06G08770, OGLUM06G08780, OGLUM06G08820, OGLUM06G09040, OGLUM06G09050, OGLUM06G09060, OGLUM06G09090, OGLUM06G09120, OGLUM06G09130, OGLUM06G09150, OGLUM06G09240, OGLUM06G09270, OGLUM06G09400, OGLUM06G09530, OGLUM06G09560, OGLUM06G09640, OGLUM06G09660, OGLUM06G09850, OGLUM06G09890, OGLUM06G09910,
OGLUM06G09920, OGLUM06G10030, OGLUM06G10190, OGLUM06G10290, OGLUM06G10300, OGLUM06G10400, OGLUM06G10410, OGLUM06G10500, OGLUM06G10520, OGLUM06G10600, OGLUM06G10610, OGLUM06G10680, OGLUM06G10760, OGLUM06G10810, OGLUM06G10830, OGLUM06G10910, OGLUM06G10930, OGLUM06G10970, OGLUM06G10990, OGLUM06G11050, OGLUM06G11200, OGLUM06G11220, OGLUM06G11290, OGLUM06G11370, OGLUM06G11400,
OGLUM06G11490, OGLUM06G11500, OGLUM06G11570, OGLUM06G11610, OGLUM06G11620, OGLUM06G11680, OGLUM06G11690, OGLUM06G11710, OGLUM06G11760, OGLUM06G11820, OGLUM06G11840, OGLUM06G12020, OGLUM06G12040, OGLUM06G12090, OGLUM06G12130, OGLUM06G12150, OGLUM06G12170, OGLUM06G12190, OGLUM06G12250, OGLUM06G12310, OGLUM06G12320, OGLUM06G12350, OGLUM06G12360, OGLUM06G12540, OGLUM06G12560,
OGLUM06G12570, OGLUM06G12640, OGLUM06G12710, OGLUM06G12720, OGLUM06G12770, OGLUM06G12810, OGLUM06G12840, OGLUM06G12880, OGLUM06G13090, OGLUM06G13150, OGLUM06G13170, OGLUM06G13280, OGLUM06G13290, OGLUM06G13300, OGLUM06G13420, OGLUM06G13440, OGLUM06G13540, OGLUM06G13580, OGLUM06G13590, OGLUM06G13680, OGLUM06G13700, OGLUM06G13780, OGLUM06G13910, OGLUM06G13980, OGLUM06G14020,
OGLUM06G14150, OGLUM06G14160, OGLUM06G14220, OGLUM06G14230, OGLUM06G14290, OGLUM06G14330, OGLUM06G14520, OGLUM06G14550, OGLUM06G14560, OGLUM06G14570, OGLUM06G14590, OGLUM06G14630, OGLUM06G14840, OGLUM06G14900, OGLUM06G14920, OGLUM06G14930, OGLUM06G14940, OGLUM06G15020, OGLUM06G15140, OGLUM06G15220, OGLUM06G15270, OGLUM06G15340, OGLUM06G15360, OGLUM06G15370, OGLUM06G15430,
OGLUM06G15470, OGLUM06G15480, OGLUM06G15580, OGLUM06G15610, OGLUM06G15660, OGLUM06G15680, OGLUM06G15720, OGLUM06G15860, OGLUM06G16020, OGLUM06G16030, OGLUM06G16060, OGLUM06G16150, OGLUM06G16170, OGLUM06G16190, OGLUM06G16260, OGLUM06G16340, OGLUM06G16360, OGLUM06G16420, OGLUM06G16480, OGLUM06G16550, OGLUM06G16650, OGLUM06G16680, OGLUM06G16690, OGLUM06G16710, OGLUM06G16760,
OGLUM06G16770, OGLUM06G16800, OGLUM06G16880, OGLUM06G16940, OGLUM06G17040, OGLUM06G17120, OGLUM06G17180, OGLUM06G17210, OGLUM06G17220, OGLUM06G17360, OGLUM06G17370, OGLUM06G17440, OGLUM06G17510, OGLUM06G17550, OGLUM06G17560, OGLUM06G17590, OGLUM06G17650, OGLUM06G17690, OGLUM06G17720, OGLUM06G17870, OGLUM06G17930, OGLUM06G17940, OGLUM06G17950, OGLUM06G18050, OGLUM06G18080,
OGLUM06G18120, OGLUM06G18180, OGLUM06G18200, OGLUM06G18220, OGLUM06G18240, OGLUM06G18280, OGLUM06G18350, OGLUM06G18420, OGLUM06G18430, OGLUM06G18480, OGLUM06G18500, OGLUM06G18770, OGLUM06G18820, OGLUM06G18870, OGLUM06G18890, OGLUM06G18920, OGLUM06G18980, OGLUM06G19030, OGLUM06G19060, OGLUM06G19120, OGLUM06G19130, OGLUM06G19230, OGLUM06G19270, OGLUM06G19330, OGLUM06G19400,
OGLUM06G19420, OGLUM06G19430, OGLUM06G19520, OGLUM06G19570, OGLUM06G19580, OGLUM06G19620, OGLUM06G19630, OGLUM06G19650, OGLUM06G19660, OGLUM06G19680, OGLUM06G19690, OGLUM06G19780, OGLUM06G19800, OGLUM06G19880, OGLUM06G19920, OGLUM06G19940, OGLUM06G19950, OGLUM06G20060, OGLUM06G20270, OGLUM06G20340, OGLUM06G20350, OGLUM06G20420, OGLUM06G20450, OGLUM06G20460, OGLUM06G20470,
OGLUM06G20490, OGLUM06G20580, OGLUM06G20680, OGLUM06G20770, OGLUM06G20780, OGLUM06G20830, OGLUM06G20840, OGLUM06G20910, OGLUM06G21020, OGLUM06G21050, OGLUM06G21060, OGLUM06G21070, OGLUM06G21080, OGLUM06G21160, OGLUM06G21170, OGLUM06G21230, OGLUM06G21310, OGLUM06G21350, OGLUM06G21470, OGLUM06G21540, OGLUM06G21600, OGLUM06G21610, OGLUM06G21640, OGLUM06G21670, OGLUM06G21680,
OGLUM06G21750, OGLUM06G21850, OGLUM06G21860, OGLUM06G21890, OGLUM06G21900, OGLUM06G21920, OGLUM06G21980, OGLUM06G22000, OGLUM06G22070, OGLUM06G22150, OGLUM06G22170, OGLUM06G22240, OGLUM06G22250, OGLUM06G22290, OGLUM06G22390, OGLUM06G22430, OGLUM06G22480, OGLUM06G22560, OGLUM06G22600, OGLUM06G22670, OGLUM06G22740, OGLUM06G22750, OGLUM06G22810, OGLUM06G22890, OGLUM06G22900,
OGLUM06G22910, OGLUM06G22920, OGLUM06G22940, OGLUM06G22950, OGLUM06G22970, OGLUM06G23050, OGLUM06G23070, OGLUM06G23100, OGLUM06G23150, OGLUM06G23160, OGLUM06G23170, OGLUM06G23240, OGLUM06G23250, OGLUM06G23290, OGLUM06G23370, OGLUM06G23380, OGLUM06G23400, OGLUM06G23410, OGLUM06G23430, OGLUM06G23580, OGLUM06G23630, OGLUM06G23730, OGLUM06G23780, OGLUM06G23840, OGLUM06G23980,
OGLUM06G23990, OGLUM06G24010, OGLUM06G24040, OGLUM06G24140, OGLUM06G24150, OGLUM06G24330, OGLUM06G24460, OGLUM06G24470, OGLUM06G24540, OGLUM06G24560, OGLUM06G24570, OGLUM06G24590, OGLUM06G24650, OGLUM06G24680, OGLUM06G24690, OGLUM06G24700, OGLUM06G24760, OGLUM06G24780, OGLUM06G24850, OGLUM06G24890, OGLUM06G24910, OGLUM06G25130, OGLUM06G25140, OGLUM06G25170, OGLUM06G25240,
OGLUM06G25290, OGLUM06G25360, OGLUM06G25380, OGLUM06G25390, OGLUM06G25400, OGLUM06G25440, OGLUM06G25500, OGLUM06G25510, OGLUM06G25540, OGLUM06G25550, OGLUM06G25580, OGLUM06G25600, OGLUM06G25620, OGLUM06G25650, OGLUM06G25660, OGLUM06G25670, OGLUM06G25830, OGLUM06G25910, OGLUM06G25950, OGLUM06G26000, OGLUM06G26040, OGLUM06G26110, OGLUM06G26120, OGLUM06G26160, OGLUM06G26170,
OGLUM06G26190, OGLUM06G26280, OGLUM06G26330, OGLUM06G26350, OGLUM06G26450, OGLUM06G26490, OGLUM06G26500, OGLUM06G26530, OGLUM06G26540, OGLUM06G26720, OGLUM06G26810, OGLUM06G26890, OGLUM06G27080, OGLUM06G27090, OGLUM06G27130, OGLUM06G27150, OGLUM06G27250, OGLUM06G27280, OGLUM06G27320, OGLUM06G27380, OGLUM06G27400, OGLUM06G27490, OGLUM06G27640, OGLUM06G27660, OGLUM06G27690,
OGLUM06G27740, OGLUM06G27820, OGLUM06G27850, OGLUM06G27900, OGLUM06G27940, OGLUM06G27950, OGLUM06G28010, OGLUM06G28030, OGLUM06G28110, OGLUM06G28280, OGLUM06G28370, OGLUM06G28430, OGLUM06G28500, OGLUM06G28510, OGLUM06G28600, OGLUM06G28620, OGLUM06G28650, OGLUM06G28660, OGLUM06G28690, OGLUM06G28730, OGLUM06G28740, OGLUM06G28750, OGLUM06G28890, OGLUM06G28910, OGLUM06G29060,
OGLUM06G29070, OGLUM06G29110, OGLUM06G29160, OGLUM06G29210, OGLUM06G29270, OGLUM06G29450, OGLUM06G29530, OGLUM06G29600, OGLUM06G29610, OGLUM06G29630, OGLUM06G29670, OGLUM06G29680, OGLUM06G29780, OGLUM06G29790, OGLUM06G29800, OGLUM07G00040, OGLUM07G00070, OGLUM07G00080, OGLUM07G00100, OGLUM07G00140, OGLUM07G00150, OGLUM07G00190, OGLUM07G00210, OGLUM07G00230, OGLUM07G00250,
OGLUM07G00270, OGLUM07G00380, OGLUM07G00410, OGLUM07G00420, OGLUM07G00460, OGLUM07G00470, OGLUM07G00500, OGLUM07G00550, OGLUM07G00650, OGLUM07G00660, OGLUM07G00780, OGLUM07G00810, OGLUM07G00900, OGLUM07G00910, OGLUM07G00930, OGLUM07G00940, OGLUM07G00960, OGLUM07G00970, OGLUM07G01010, OGLUM07G01100, OGLUM07G01110, OGLUM07G01320, OGLUM07G01330, OGLUM07G01360, OGLUM07G01370,
OGLUM07G01450, OGLUM07G01480, OGLUM07G01490, OGLUM07G01500, OGLUM07G01520, OGLUM07G01600, OGLUM07G01610, OGLUM07G01690, OGLUM07G01900, OGLUM07G02000, OGLUM07G02030, OGLUM07G02080, OGLUM07G02100, OGLUM07G02220, OGLUM07G02270, OGLUM07G02280, OGLUM07G02320, OGLUM07G02350, OGLUM07G02370, OGLUM07G02500, OGLUM07G02550, OGLUM07G02680, OGLUM07G02790, OGLUM07G02890, OGLUM07G02990,
OGLUM07G03000, OGLUM07G03060, OGLUM07G03070, OGLUM07G03090, OGLUM07G03120, OGLUM07G03130, OGLUM07G03190, OGLUM07G03260, OGLUM07G03300, OGLUM07G03360, OGLUM07G03400, OGLUM07G03500, OGLUM07G03610, OGLUM07G03630, OGLUM07G03730, OGLUM07G03870, OGLUM07G03970, OGLUM07G04000, OGLUM07G04010, OGLUM07G04070, OGLUM07G04120, OGLUM07G04130, OGLUM07G04140, OGLUM07G04220, OGLUM07G04230,
OGLUM07G04300, OGLUM07G04310, OGLUM07G04340, OGLUM07G04370, OGLUM07G04410, OGLUM07G04440, OGLUM07G04450, OGLUM07G04470, OGLUM07G04730, OGLUM07G04750, OGLUM07G04790, OGLUM07G04960, OGLUM07G04970, OGLUM07G05020, OGLUM07G05120, OGLUM07G05140, OGLUM07G05170, OGLUM07G05180, OGLUM07G05270, OGLUM07G05320, OGLUM07G05390, OGLUM07G05520, OGLUM07G05560, OGLUM07G05580, OGLUM07G05590,
OGLUM07G05610, OGLUM07G05620, OGLUM07G05730, OGLUM07G05950, OGLUM07G06030, OGLUM07G06040, OGLUM07G06090, OGLUM07G06130, OGLUM07G06150, OGLUM07G06160, OGLUM07G06220, OGLUM07G06230, OGLUM07G06250, OGLUM07G06370, OGLUM07G06450, OGLUM07G06480, OGLUM07G06560, OGLUM07G06630, OGLUM07G06700, OGLUM07G06710, OGLUM07G06760, OGLUM07G06780, OGLUM07G06810, OGLUM07G06880, OGLUM07G06890,
OGLUM07G06900, OGLUM07G06920, OGLUM07G06980, OGLUM07G07060, OGLUM07G07080, OGLUM07G07140, OGLUM07G07170, OGLUM07G07230, OGLUM07G07260, OGLUM07G07280, OGLUM07G07300, OGLUM07G07340, OGLUM07G07360, OGLUM07G07370, OGLUM07G07410, OGLUM07G07440, OGLUM07G07480, OGLUM07G07490, OGLUM07G07510, OGLUM07G07610, OGLUM07G07680, OGLUM07G07750, OGLUM07G07790, OGLUM07G07820, OGLUM07G07970,
OGLUM07G08060, OGLUM07G08090, OGLUM07G08110, OGLUM07G08220, OGLUM07G08230, OGLUM07G08250, OGLUM07G08270, OGLUM07G08330, OGLUM07G08360, OGLUM07G08390, OGLUM07G08400, OGLUM07G08420, OGLUM07G08440, OGLUM07G08480, OGLUM07G08500, OGLUM07G08580, OGLUM07G08590, OGLUM07G08700, OGLUM07G08760, OGLUM07G08780, OGLUM07G08790, OGLUM07G08810, OGLUM07G08830, OGLUM07G08850, OGLUM07G09010,
OGLUM07G09040, OGLUM07G09080, OGLUM07G09090, OGLUM07G09190, OGLUM07G09200, OGLUM07G09210, OGLUM07G09250, OGLUM07G09280, OGLUM07G09370, OGLUM07G09580, OGLUM07G09590, OGLUM07G09600, OGLUM07G09660, OGLUM07G09770, OGLUM07G09870, OGLUM07G09950, OGLUM07G10000, OGLUM07G10140, OGLUM07G10230, OGLUM07G10310, OGLUM07G10330, OGLUM07G10340, OGLUM07G10350, OGLUM07G10360, OGLUM07G10390,
OGLUM07G10420, OGLUM07G10470, OGLUM07G10500, OGLUM07G10510, OGLUM07G10580, OGLUM07G10620, OGLUM07G10650, OGLUM07G10660, OGLUM07G10750, OGLUM07G10830, OGLUM07G10860, OGLUM07G10880, OGLUM07G10930, OGLUM07G10940, OGLUM07G10960, OGLUM07G11150, OGLUM07G11190, OGLUM07G11210, OGLUM07G11250, OGLUM07G11320, OGLUM07G11380, OGLUM07G11470, OGLUM07G11560, OGLUM07G11590, OGLUM07G11650,
OGLUM07G11690, OGLUM07G11710, OGLUM07G11730, OGLUM07G11750, OGLUM07G11770, OGLUM07G11790, OGLUM07G11800, OGLUM07G11810, OGLUM07G11860, OGLUM07G11990, OGLUM07G12200, OGLUM07G12320, OGLUM07G12380, OGLUM07G12410, OGLUM07G12450, OGLUM07G12460, OGLUM07G12490, OGLUM07G12530, OGLUM07G12550, OGLUM07G12580, OGLUM07G12590, OGLUM07G12640, OGLUM07G12730, OGLUM07G12800, OGLUM07G12820,
OGLUM07G12850, OGLUM07G12880, OGLUM07G12890, OGLUM07G12900, OGLUM07G12910, OGLUM07G12930, OGLUM07G12970, OGLUM07G13010, OGLUM07G13060, OGLUM07G13100, OGLUM07G13110, OGLUM07G13120, OGLUM07G13130, OGLUM07G13190, OGLUM07G13370, OGLUM07G13380, OGLUM07G13470, OGLUM07G13530, OGLUM07G13540, OGLUM07G13550, OGLUM07G13560, OGLUM07G13620, OGLUM07G13640, OGLUM07G13700, OGLUM07G13840,
OGLUM07G13960, OGLUM07G14080, OGLUM07G14180, OGLUM07G14210, OGLUM07G14240, OGLUM07G14250, OGLUM07G14270, OGLUM07G14330, OGLUM07G14370, OGLUM07G14380, OGLUM07G14410, OGLUM07G14430, OGLUM07G14540, OGLUM07G14660, OGLUM07G14670, OGLUM07G14800, OGLUM07G14810, OGLUM07G14860, OGLUM07G14940, OGLUM07G15000, OGLUM07G15070, OGLUM07G15140, OGLUM07G15250, OGLUM07G15270, OGLUM07G15280,
OGLUM07G15320, OGLUM07G15360, OGLUM07G15370, OGLUM07G15390, OGLUM07G15440, OGLUM07G15600, OGLUM07G15690, OGLUM07G15730, OGLUM07G15780, OGLUM07G15870, OGLUM07G15900, OGLUM07G15920, OGLUM07G15930, OGLUM07G15970, OGLUM07G16020, OGLUM07G16030, OGLUM07G16150, OGLUM07G16310, OGLUM07G16340, OGLUM07G16410, OGLUM07G16570, OGLUM07G16620, OGLUM07G16730, OGLUM07G16930, OGLUM07G17270,
OGLUM07G17470, OGLUM07G17550, OGLUM07G17640, OGLUM07G17680, OGLUM07G17990, OGLUM07G18090, OGLUM07G18110, OGLUM07G18130, OGLUM07G18170, OGLUM07G18190, OGLUM07G18200, OGLUM07G18220, OGLUM07G18240, OGLUM07G18330, OGLUM07G18340, OGLUM07G18370, OGLUM07G18420, OGLUM07G18450, OGLUM07G18460, OGLUM07G18590, OGLUM07G18610, OGLUM07G18620, OGLUM07G18650, OGLUM07G18660, OGLUM07G18670,
OGLUM07G18750, OGLUM07G18760, OGLUM07G18860, OGLUM07G18880, OGLUM07G18910, OGLUM07G18950, OGLUM07G19020, OGLUM07G19080, OGLUM07G19090, OGLUM07G19140, OGLUM07G19190, OGLUM07G19250, OGLUM07G19380, OGLUM07G19390, OGLUM07G19450, OGLUM07G19480, OGLUM07G19700, OGLUM07G19730, OGLUM07G19840, OGLUM07G19930, OGLUM07G20210, OGLUM07G20240, OGLUM07G20310, OGLUM07G20320, OGLUM07G20370,
OGLUM07G20400, OGLUM07G20410, OGLUM07G20420, OGLUM07G20480, OGLUM07G20530, OGLUM07G20620, OGLUM07G20650, OGLUM07G20660, OGLUM07G20740, OGLUM07G20820, OGLUM07G20830, OGLUM07G20840, OGLUM07G20880, OGLUM07G20940, OGLUM07G21060, OGLUM07G21070, OGLUM07G21080, OGLUM07G21090, OGLUM07G21100, OGLUM07G21130, OGLUM07G21220, OGLUM07G21320, OGLUM07G21360, OGLUM07G21410, OGLUM07G21480,
OGLUM07G21700, OGLUM07G21850, OGLUM07G21880, OGLUM07G21910, OGLUM07G21940, OGLUM07G21950, OGLUM07G22070, OGLUM07G22080, OGLUM07G22170, OGLUM07G22270, OGLUM07G22350, OGLUM07G22390, OGLUM07G22450, OGLUM07G22470, OGLUM07G22510, OGLUM07G22520, OGLUM07G22600, OGLUM07G22690, OGLUM07G22710, OGLUM07G22820, OGLUM07G22830, OGLUM07G22890, OGLUM07G22910, OGLUM07G23040, OGLUM07G23100,
OGLUM07G23120, OGLUM07G23140, OGLUM07G23170, OGLUM07G23180, OGLUM07G23190, OGLUM07G23210, OGLUM07G23350, OGLUM07G23370, OGLUM07G23470, OGLUM07G23680, OGLUM07G23810, OGLUM07G23820, OGLUM07G23940, OGLUM07G24010, OGLUM07G24040, OGLUM07G24060, OGLUM07G24100, OGLUM07G24220, OGLUM07G24240, OGLUM07G24250, OGLUM07G24300, OGLUM07G24340, OGLUM07G24420, OGLUM07G24550, OGLUM07G24630,
OGLUM07G24720, OGLUM07G24760, OGLUM07G24770, OGLUM07G24780, OGLUM07G24850, OGLUM07G25010, OGLUM07G25030, OGLUM07G25040, OGLUM07G25060, OGLUM07G25120, OGLUM07G25170, OGLUM07G25190, OGLUM07G25220, OGLUM07G25230, OGLUM07G25330, OGLUM07G25420, OGLUM07G25500, OGLUM07G25530, OGLUM07G25540, OGLUM07G25570, OGLUM07G25580, OGLUM07G25630, OGLUM07G25700, OGLUM07G25730, OGLUM07G25800,
OGLUM07G26230, OGLUM07G26240, OGLUM07G26300, OGLUM07G26350, OGLUM07G26400, OGLUM07G26440, OGLUM07G26520, OGLUM07G26530, OGLUM07G26630, OGLUM07G26640, OGLUM07G26660, OGLUM07G26670, OGLUM07G26700, OGLUM07G26710, OGLUM07G26790, OGLUM07G26820, OGLUM07G26870, OGLUM07G26960, OGLUM07G27000, OGLUM07G27010, OGLUM07G27030, OGLUM07G27080, OGLUM07G27120, OGLUM07G27140, OGLUM07G27210,
OGLUM07G27220, OGLUM07G27270, OGLUM07G27330, OGLUM07G27360, OGLUM07G27380, OGLUM07G27420, OGLUM07G27440, OGLUM08G00040, OGLUM08G00050, OGLUM08G00080, OGLUM08G00140, OGLUM08G00150, OGLUM08G00170, OGLUM08G00200, OGLUM08G00220, OGLUM08G00230, OGLUM08G00240, OGLUM08G00250, OGLUM08G00270, OGLUM08G00280, OGLUM08G00300, OGLUM08G00320, OGLUM08G00360, OGLUM08G00380, OGLUM08G00420,
OGLUM08G00430, OGLUM08G00440, OGLUM08G00450, OGLUM08G00530, OGLUM08G00550, OGLUM08G00570, OGLUM08G00600, OGLUM08G00630, OGLUM08G00660, OGLUM08G00680, OGLUM08G00700, OGLUM08G00720, OGLUM08G00800, OGLUM08G00810, OGLUM08G00820, OGLUM08G00830, OGLUM08G00920, OGLUM08G00960, OGLUM08G00970, OGLUM08G00990, OGLUM08G01070, OGLUM08G01140, OGLUM08G01150, OGLUM08G01180, OGLUM08G01260,
OGLUM08G01270, OGLUM08G01300, OGLUM08G01320, OGLUM08G01330, OGLUM08G01380, OGLUM08G01390, OGLUM08G01400, OGLUM08G01450, OGLUM08G01520, OGLUM08G01530, OGLUM08G01560, OGLUM08G01590, OGLUM08G01670, OGLUM08G01710, OGLUM08G01720, OGLUM08G01750, OGLUM08G01770, OGLUM08G01780, OGLUM08G01790, OGLUM08G01840, OGLUM08G01890, OGLUM08G01950, OGLUM08G01960, OGLUM08G02000, OGLUM08G02080,
OGLUM08G02130, OGLUM08G02150, OGLUM08G02160, OGLUM08G02200, OGLUM08G02240, OGLUM08G02250, OGLUM08G02340, OGLUM08G02450, OGLUM08G02460, OGLUM08G02550, OGLUM08G02560, OGLUM08G02580, OGLUM08G02670, OGLUM08G02760, OGLUM08G02850, OGLUM08G02960, OGLUM08G03010, OGLUM08G03060, OGLUM08G03110, OGLUM08G03140, OGLUM08G03180, OGLUM08G03190, OGLUM08G03260, OGLUM08G03280, OGLUM08G03290,
OGLUM08G03360, OGLUM08G03370, OGLUM08G03410, OGLUM08G03420, OGLUM08G03430, OGLUM08G03440, OGLUM08G03470, OGLUM08G03490, OGLUM08G03520, OGLUM08G03540, OGLUM08G03570, OGLUM08G03620, OGLUM08G03710, OGLUM08G03800, OGLUM08G03810, OGLUM08G03820, OGLUM08G03880, OGLUM08G03930, OGLUM08G03970, OGLUM08G04040, OGLUM08G04080, OGLUM08G04100, OGLUM08G04140, OGLUM08G04170, OGLUM08G04310,
OGLUM08G04320, OGLUM08G04390, OGLUM08G04400, OGLUM08G04410, OGLUM08G04510, OGLUM08G04660, OGLUM08G04680, OGLUM08G04700, OGLUM08G04730, OGLUM08G04750, OGLUM08G04800, OGLUM08G04810, OGLUM08G04840, OGLUM08G05010, OGLUM08G05020, OGLUM08G05100, OGLUM08G05120, OGLUM08G05140, OGLUM08G05260, OGLUM08G05340, OGLUM08G05410, OGLUM08G05520, OGLUM08G05600, OGLUM08G05610, OGLUM08G05620,
OGLUM08G05640, OGLUM08G05680, OGLUM08G05690, OGLUM08G05710, OGLUM08G05840, OGLUM08G05950, OGLUM08G05980, OGLUM08G06190, OGLUM08G06230, OGLUM08G06290, OGLUM08G06450, OGLUM08G06500, OGLUM08G06510, OGLUM08G06540, OGLUM08G06550, OGLUM08G06590, OGLUM08G06680, OGLUM08G06690, OGLUM08G06770, OGLUM08G06830, OGLUM08G06840, OGLUM08G06850, OGLUM08G06950, OGLUM08G06970, OGLUM08G06980,
OGLUM08G06990, OGLUM08G07000, OGLUM08G07020, OGLUM08G07120, OGLUM08G07180, OGLUM08G07210, OGLUM08G07220, OGLUM08G07350, OGLUM08G07390, OGLUM08G07440, OGLUM08G07450, OGLUM08G07510, OGLUM08G07580, OGLUM08G07630, OGLUM08G07640, OGLUM08G07680, OGLUM08G07760, OGLUM08G07790, OGLUM08G07800, OGLUM08G07810, OGLUM08G07880, OGLUM08G07960, OGLUM08G08000, OGLUM08G08030, OGLUM08G08050,
OGLUM08G08120, OGLUM08G08150, OGLUM08G08200, OGLUM08G08210, OGLUM08G08240, OGLUM08G08380, OGLUM08G08390, OGLUM08G08460, OGLUM08G08470, OGLUM08G08500, OGLUM08G08510, OGLUM08G08550, OGLUM08G08580, OGLUM08G08590, OGLUM08G08650, OGLUM08G08710, OGLUM08G08790, OGLUM08G08800, OGLUM08G08870, OGLUM08G08880, OGLUM08G08900, OGLUM08G08920, OGLUM08G09010, OGLUM08G09140, OGLUM08G09200,
OGLUM08G09230, OGLUM08G09290, OGLUM08G09360, OGLUM08G09370, OGLUM08G09440, OGLUM08G09450, OGLUM08G09520, OGLUM08G09560, OGLUM08G09600, OGLUM08G09610, OGLUM08G09800, OGLUM08G09830, OGLUM08G09840, OGLUM08G09850, OGLUM08G09910, OGLUM08G09990, OGLUM08G10010, OGLUM08G10020, OGLUM08G10040, OGLUM08G10080, OGLUM08G10130, OGLUM08G10170, OGLUM08G10210, OGLUM08G10240, OGLUM08G10270,
OGLUM08G10410, OGLUM08G10430, OGLUM08G10440, OGLUM08G10490, OGLUM08G10500, OGLUM08G10600, OGLUM08G10640, OGLUM08G10650, OGLUM08G10680, OGLUM08G10720, OGLUM08G10730, OGLUM08G10750, OGLUM08G10770, OGLUM08G10780, OGLUM08G10890, OGLUM08G10950, OGLUM08G10960, OGLUM08G11040, OGLUM08G11070, OGLUM08G11080, OGLUM08G11220, OGLUM08G11240, OGLUM08G11290, OGLUM08G11330, OGLUM08G11340,
OGLUM08G11430, OGLUM08G11440, OGLUM08G11500, OGLUM08G11550, OGLUM08G11640, OGLUM08G11660, OGLUM08G11820, OGLUM08G11860, OGLUM08G11870, OGLUM08G11880, OGLUM08G12000, OGLUM08G12040, OGLUM08G12060, OGLUM08G12130, OGLUM08G12150, OGLUM08G12170, OGLUM08G12180, OGLUM08G12200, OGLUM08G12250, OGLUM08G12260, OGLUM08G12270, OGLUM08G12310, OGLUM08G12320, OGLUM08G12330, OGLUM08G12340,
OGLUM08G12420, OGLUM08G12610, OGLUM08G12650, OGLUM08G12680, OGLUM08G12720, OGLUM08G12770, OGLUM08G12790, OGLUM08G12880, OGLUM08G12940, OGLUM08G13010, OGLUM08G13080, OGLUM08G13130, OGLUM08G13200, OGLUM08G13230, OGLUM08G13280, OGLUM08G13300, OGLUM08G13460, OGLUM08G13540, OGLUM08G13690, OGLUM08G13800, OGLUM08G13890, OGLUM08G13940, OGLUM08G14050, OGLUM08G14190, OGLUM08G14210,
OGLUM08G14240, OGLUM08G14270, OGLUM08G14280, OGLUM08G14370, OGLUM08G14460, OGLUM08G14470, OGLUM08G14500, OGLUM08G14520, OGLUM08G14540, OGLUM08G14570, OGLUM08G14650, OGLUM08G14680, OGLUM08G14710, OGLUM08G14740, OGLUM08G14830, OGLUM08G14880, OGLUM08G14890, OGLUM08G14960, OGLUM08G15100, OGLUM08G15130, OGLUM08G15220, OGLUM08G15310, OGLUM08G15390, OGLUM08G15410, OGLUM08G15420,
OGLUM08G15430, OGLUM08G15470, OGLUM08G15490, OGLUM08G15570, OGLUM08G15580, OGLUM08G15590, OGLUM08G15650, OGLUM08G15670, OGLUM08G15870, OGLUM08G16000, OGLUM08G16070, OGLUM08G16080, OGLUM08G16140, OGLUM08G16180, OGLUM08G16230, OGLUM08G16270, OGLUM08G16330, OGLUM08G16360, OGLUM08G16390, OGLUM08G16400, OGLUM08G16410, OGLUM08G16460, OGLUM08G16470, OGLUM08G16580, OGLUM08G16590
